A KEGG organism pathway
Organism: Legionella spiritensis (Prokaryotes > Bacteria > other Gammaproteobacteria > Legionella)
Projected from a reference pathway through KEGG orthologs, so not all of it need apply to this organism.

Reactions:
  3-Methyl-2-oxobutanoic acid => L-Valine. L-Valine + H2O + NAD+ <=> 3-Methyl-2-oxobutanoic acid + Ammonia + NADH + H+ (R01434, EC 1.4.1.9). Catalysed by leucine dehydrogenase: gdhA (NCTC12082_00031).
  (S)-3-Methyl-2-oxopentanoic acid => L-Isoleucine. L-Isoleucine + NAD+ + H2O <=> (S)-3-Methyl-2-oxopentanoic acid + Ammonia + NADH + H+ (R02196, EC 1.4.1.9). Catalysed by leucine dehydrogenase: gdhA.
  L-Leucine <=> 4-Methyl-2-oxopentanoate. L-Leucine + H2O + NAD+ <=> 4-Methyl-2-oxopentanoate + Ammonia + NADH + H+ (R01088, EC 1.4.1.9). Catalysed by leucine dehydrogenase: gdhA.

This pathway is Valine, leucine and isoleucine biosynthesis - Legionella spiritensis.
KEGG pathway lss00290
Class: Metabolism > Amino acid metabolism
